Cofactor and Prosthetic Group Biosynthesis in Arenimonas malthae CC JY 1
Subsystem of EMBL GEMs Arenimonas malthae CC JY 1, a genome-scale metabolic model of Arenimonas malthae CC JY 1. It holds 115 reactions and 96 genes.
The model file names no subsystems; reactions are grouped by the subsystem or pathway that their identifiers have in BiGG, VMH, KEGG or MetaCyc, so a group may be only a fragment of its pathway.

1. 4-amino-4-deoxychorismate synthase, EC 2.6.1.85
   Chorismate + L-Glutamine -> 4-amino-4-deoxychorismate + L-Glutamate  (cytosol)

2. 4-aminobenzoate synthase, EC 4.1.3.38
   4-amino-4-deoxychorismate -> 4-Aminobenzoate + H+ + Pyruvate  (cytosol)
   Genes: WP_043803285.1 or WP_052385812.1

3. Dihydropteroate synthase, EC 2.5.1.15
   4-Aminobenzoate + 6-hydroxymethyl-dihydropterin pyrophosphate -> Dihydropteroate + Diphosphate  (cytosol)
   Genes: WP_043805288.1

4. Dihydrofolate synthase, EC 6.3.2.17
   ATP + Dihydropteroate + L-Glutamate -> ADP + 7,8-Dihydrofolate + H+ + Phosphate  (cytosol)
   Genes: WP_043800800.1

5. Dihydrofolate reductase, EC 1.5.1.3
   7,8-Dihydrofolate + H+ + NADPH <-> NADP+ + 5,6,7,8-Tetrahydrofolate  (cytosol)
   Genes: WP_043803696.1

6. 1-deoxy-D-xylulose 5-phosphate synthase, EC 2.2.1.7
   Glyceraldehyde 3-phosphate + H+ + Pyruvate -> CO2 + 1-deoxy-D-xylulose 5-phosphate  (cytosol)
   Genes: WP_043801599.1

7. 1-deoxy-D-xylulose reductoisomerase, EC 1.1.1.267
   1-deoxy-D-xylulose 5-phosphate + H+ + NADPH -> 2-C-methyl-D-erythritol 4-phosphate + NADP+  (cytosol)
   Genes: WP_043802665.1

8. 2-C-methyl-D-erythritol 4-phosphate cytidylyltransferase, EC 2.7.7.60
   2-C-methyl-D-erythritol 4-phosphate + CTP + H+ -> 4-(cytidine 5'-diphospho)-2-C-methyl-D-erythritol + Diphosphate  (cytosol)
   Genes: WP_043804927.1

9. 4-(cytidine 5'-diphospho)-2-C-methyl-D-erythritol kinase, EC 2.7.1.148
   4-(cytidine 5'-diphospho)-2-C-methyl-D-erythritol + ATP -> 2-phospho-4-(cytidine 5'-diphospho)-2-C-methyl-D-erythritol + ADP + H+  (cytosol)
   Genes: WP_043800766.1

10. 2-C-methyl-D-erythritol 2,4-cyclodiphosphate synthase, EC 4.6.1.12
   2-phospho-4-(cytidine 5'-diphospho)-2-C-methyl-D-erythritol -> 2-C-methyl-D-erythritol 2,4-cyclodiphosphate + CMP  (cytosol)
   Genes: WP_043804928.1

11. 2C-methyl-D-erythritol 2,4 cyclodiphosphate dehydratase
   2-C-methyl-D-erythritol 2,4-cyclodiphosphate + NADH -> 1-hydroxy-2-methyl-2-(E)-butenyl 4-diphosphate + H2O + NAD+  (cytosol)
   Genes: WP_043802840.1

12. 1-hydroxy-2-methyl-2-(E)-butenyl 4-diphosphate reductase (dmpp), EC 1.17.1.2
   H+ + 1-hydroxy-2-methyl-2-(E)-butenyl 4-diphosphate + NADH -> Dimethylallyl diphosphate + H2O + NAD+  (cytosol)
   Genes: WP_043799548.1 or WP_043804458.1

13. Dimethylallyltranstransferase, EC 2.5.1.1
   Dimethylallyl diphosphate + Isopentenyl diphosphate -> Geranyl diphosphate + Diphosphate  (cytosol)
   Genes: WP_043805503.1

14. Geranyltranstransferase, EC 2.5.1.10
   Geranyl diphosphate + Isopentenyl diphosphate -> Farnesyl diphosphate + Diphosphate  (cytosol)
   Genes: WP_043805503.1

15. Heme O synthase, EC 2.5.1.-
   Farnesyl diphosphate + H2O + Protoheme -> Heme O + Diphosphate  (cytosol)
   Genes: WP_052385669.1

16. Octaprenyl pyrophosphate synthase, EC 2.5.1.90
   Farnesyl diphosphate + 5 Isopentenyl diphosphate -> All-trans-Octaprenyl diphosphate + 5 Diphosphate  (cytosol)
   Genes: WP_043801641.1

17. 1,4-dihydroxy-2-naphthoate octaprenyltransferase
   1,4-Dihydroxy-2-naphthoate + All-trans-Octaprenyl diphosphate -> 2-Demethylmenaquinone 8 + CO2 + H+ + Diphosphate  (cytosol)

18. S-adenosylmethione:2-demethylmenaquinone methyltransferase
   2-Demethylmenaquinone 8 + S-Adenosyl-L-methionine -> S-Adenosyl-L-homocysteine + H+ + Menaquinone 8  (cytosol)
   Genes: WP_043802725.1

19. Hydroxybenzoate octaprenyltransferase, EC 2.5.1.39
   4-Hydroxybenzoate + All-trans-Octaprenyl diphosphate -> 3-Octaprenyl-4-hydroxybenzoate + Diphosphate  (cytosol)
   Genes: WP_043803451.1

20. Octaprenyl-hydroxybenzoate decarboxylase, EC 4.1.1.98
   3-Octaprenyl-4-hydroxybenzoate + H+ -> 2-Octaprenylphenol + CO2  (cytosol)
   Genes: WP_043805100.1

21. 2-Octaprenylphenol hydroxylase
   2-Octaprenylphenol + 0.5 O2 -> 2-Octaprenyl-6-hydroxyphenol  (cytosol)
   Genes: WP_043804228.1

22. Undecaprenyl diphosphate synthase, EC 2.5.1, 2.5.1.31, 2.5.1.
   Farnesyl diphosphate + 8 Isopentenyl diphosphate -> 8 Diphosphate + Undecaprenyl diphosphate  (cytosol)
   Genes: WP_043802661.1

23. 1-hydroxy-2-methyl-2-(E)-butenyl 4-diphosphate reductase (ipdp), EC 1.17.1.2
   H+ + 1-hydroxy-2-methyl-2-(E)-butenyl 4-diphosphate + NADH -> H2O + Isopentenyl diphosphate + NAD+  (cytosol)
   Genes: WP_043799548.1 or WP_043804458.1

24. Pyridoxine 5'-phosphate synthase
   1-deoxy-D-xylulose 5-phosphate + NAD+ + O-Phospho-4-hydroxy-L-threonine -> CO2 + H+ + 2 H2O + NADH + Pyridoxine 5'-phosphate + Phosphate  (cytosol)
   Genes: WP_043803675.1 and WP_043804134.1

25. Pyridoxine 5'-phosphate oxidase, EC 1.4.3.5
   O2 + Pyridoxine 5'-phosphate -> Hydrogen peroxide + Pyridoxal 5'-phosphate  (cytosol)
   Genes: WP_043799892.1 or WP_043803226.1

26. D-alanine transaminase
   D-Alanine + Pyridoxal 5'-phosphate -> Pyridoxamine 5'-phosphate + Pyruvate  (cytosol)
   Genes: WP_043805046.1

27. Hypothetical enyme, EC 3.1.3.74
   H2O + Pyridoxamine 5'-phosphate -> Phosphate + Pyridoxamine  (cytosol)

28. Pyridoxamine 5'-phosphate oxidase, EC 1.4.3.5
   H2O + O2 + Pyridoxamine 5'-phosphate -> Hydrogen peroxide + Ammonium + Pyridoxal 5'-phosphate  (cytosol)
   Genes: WP_043799892.1 or WP_043803226.1

29. Alanine transaminase
   L-Alanine + Pyridoxal 5'-phosphate -> Pyridoxamine 5'-phosphate + Pyruvate  (cytosol)
   Genes: WP_043805046.1

30. Thiazole phosphate synthesis
   ATP + L-Cysteine + 1-deoxy-D-xylulose 5-phosphate + L-Tyrosine -> 4-Methyl-5-(2-phosphoethyl)-thiazole + L-Alanine + AMP + CO2 + H+ + H2O + Diphosphate + 4-Hydroxy-benzyl alcohol  (cytosol)
   Genes: WP_043805056.1

31. Thiamine-phosphate diphosphorylase, EC 2.5.1.3
   2-Methyl-4-amino-5-hydroxymethylpyrimidine diphosphate + 4-Methyl-5-(2-phosphoethyl)-thiazole + H+ -> Diphosphate + Thiamin monophosphate  (cytosol)
   Genes: WP_043803942.1

32. Thiamine-phosphate kinase, EC 2.7.4.16
   ATP + Thiamin monophosphate -> ADP + Thiamine diphosphate  (cytosol)
   Genes: WP_043805056.1

33. Thiamin pyrophosphatase, EC 3.6.1.15
   H2O + Thiamine diphosphate -> H+ + Phosphate + Thiamin monophosphate  (cytosol)
   Genes: WP_084062687.1

34. Gamma-glutamylcysteine synthetase, EC 6.3.2.2
   ATP + L-Cysteine + L-Glutamate -> ADP + Gamma-L-Glutamyl-L-cysteine + H+ + Phosphate  (cytosol)

35. Glutathione synthetase, EC 6.3.2.3
   ATP + Gamma-L-Glutamyl-L-cysteine + Glycine -> ADP + Reduced glutathione + H+ + Phosphate  (cytosol)
   Genes: WP_043803190.1

36. Formaldehyde glutathione ligase (spontaneous), EC 4.4.1.22
   Formaldehyde + Reduced glutathione <-> Hydroxymethylglutathione  (cytosol)
   Genes: none (spontaneous)

37. Formaldehyde dehydrogenase, EC 1.1.1, 1.1.1.284
   Hydroxymethylglutathione + NAD+ <-> S-Formylglutathione + H+ + NADH  (cytosol)
   Genes: WP_043804020.1

38. S-Formylglutathione hydralase, EC 3.1.2.12
   S-Formylglutathione + H2O -> Formate + Reduced glutathione + H+  (cytosol)
   Genes: WP_043804019.1

39. Glutathione oxidoreductase, EC 1.8.1.7
   Oxidized glutathione + H+ + NADPH <-> 2 Reduced glutathione + NADP+  (cytosol)

40. Glutamyl-tRNA synthetase, EC 6.1.1.24
   ATP + L-Glutamate + TRNA (Glu) -> AMP + L-Glutamyl-tRNA(Glu) + Diphosphate  (cytosol)
   Genes: WP_043802591.1 or WP_043802815.1

41. Glutamyl-tRNA reductase, EC 1.2.1.70
   L-Glutamyl-tRNA(Glu) + H+ + NADPH -> L-Glutamate 1-semialdehyde + NADP+ + TRNA (Glu)  (cytosol)
   Genes: WP_043800741.1

42. Glutamate-1-semialdehyde aminotransferase, EC 5.4.3.8
   L-Glutamate 1-semialdehyde <-> 5-Amino-4-oxopentanoate  (cytosol)
   Genes: WP_043802916.1 or WP_043804120.1

43. Porphobilinogen synthase, EC 4.2.1.24
   2 5-Amino-4-oxopentanoate -> H+ + 2 H2O + Porphobilinogen  (cytosol)
   Genes: WP_043802250.1

44. Hydroxymethylbilane synthase, EC 4.3.1.8
   H2O + 4 Porphobilinogen -> Hydroxymethylbilane + 4 Ammonium  (cytosol)
   Genes: WP_043805433.1

45. Uroporphyrinogen-III synthase, EC 4.2.1.75
   Hydroxymethylbilane -> H2O + Uroporphyrinogen III  (cytosol)
   Genes: WP_043801630.1

46. Uroporphyrinogen decarboxylase (uroporphyrinogen III), EC 4.1.1.37
   4 H+ + Uroporphyrinogen III -> 4 CO2 + Coproporphyrinogen III  (cytosol)
   Genes: WP_043803240.1

47. Coproporphyrinogen oxidase (O2 required), EC 1.3.3.3
   Coproporphyrinogen III + 2 H+ + O2 -> 2 CO2 + 2 H2O + Protoporphyrinogen IX  (cytosol)
   Genes: WP_043802211.1

48. Protoporphyrinogen oxidase (aerobic), EC 1.3.3.4
   1.5 O2 + Protoporphyrinogen IX -> 3 H2O + Protoporphyrin  (cytosol)
   Genes: WP_043803066.1 or WP_084062665.1

49. Ferrochelatase, EC 4.99.1.1
   Fe2+ + Protoporphyrin -> 2 H+ + Protoheme  (cytosol)
   Genes: WP_052385590.1

50. Oxygen Independent coproporphyrinogen-III oxidase, EC 1.3.99.22
   2 S-Adenosyl-L-methionine + Coproporphyrinogen III -> 2 CO2 + 2 5'-Deoxyadenosine + 2 L-Methionine + Protoporphyrinogen IX  (cytosol)
   Genes: WP_043805125.1 or WP_084062519.1

51. 5'-deoxyadenosine nuclosidase
   5'-Deoxyadenosine + H2O -> 5'-deoxyribose + Adenine  (cytosol)

52. O-Phospho-4-hydroxy-L-threonine:2-oxoglutarate aminotransferase, EC 2.6.1.52
   L-Glutamate + 2-Oxo-3-hydroxy-4-phosphobutanoate <-> 2-Oxoglutarate + O-Phospho-4-hydroxy-L-threonine  (cytosol)

53. S-adenosylmethione:2-demthylmenaquinole methyltransferase (menaquinone 8), EC 2.1.1.163
   2-Demethylmenaquinol 8 + S-Adenosyl-L-methionine -> S-Adenosyl-L-homocysteine + H+ + Menaquinol 8  (cytosol)
   Genes: WP_043802725.1

54. 4-amino-2-methyl-5-phosphomethylpyrimidine synthetase
   5-amino-1-(5-phospho-D-ribosyl)imidazole + H2O -> 4-Amino-2-methyl-5-phosphomethylpyrimidine + 2 Formate + 4 H+  (cytosol)
   Genes: WP_043804094.1

55. Phosphomethylpyrimidine kinase, EC 2.7.4.7
   4-Amino-2-methyl-5-phosphomethylpyrimidine + ATP -> 2-Methyl-4-amino-5-hydroxymethylpyrimidine diphosphate + ADP  (cytosol)
   Genes: WP_043803942.1

56. 2-Methyl-4-amino-5-hydroxymethylpyrimidine diphosphatase
   2-Methyl-4-amino-5-hydroxymethylpyrimidine diphosphate + H2O -> 4-Amino-2-methyl-5-phosphomethylpyrimidine + H+ + Phosphate  (cytosol)
   Genes: WP_084062687.1

57. 4-amino-2-methyl-5-phosphomethylpyrimidine synthetase
   5-amino-1-(5-phospho-D-ribosyl)imidazole + H2O + NAD+ -> 4-Amino-2-methyl-5-phosphomethylpyrimidine + 2 Formate + 3 H+ + NADH  (cytosol)
   Genes: WP_043804094.1

58. Aspartate 1-decarboxylase, EC 4.1.1.15
   L-Aspartate + H+ -> Beta-Alanine + CO2  (cytosol)
   Genes: WP_043805103.1

59. Pantothenate synthase, EC 6.3.2.1
   Beta-Alanine + ATP + (R)-Pantoate -> AMP + H+ + (R)-Pantothenate + Diphosphate  (cytosol)
   Genes: WP_043803967.1

60. Pantothenate kinase, EC 2.7.1.33
   ATP + (R)-Pantothenate -> D-4'-Phosphopantothenate + ADP + H+  (cytosol)
   Genes: WP_043800075.1

61. Phosphopantothenate-cysteine ligase, EC 6.3.2.5
   D-4'-Phosphopantothenate + CTP + L-Cysteine -> N-((R)-4-Phosphopantothenoyl)-L-cysteine + CMP + H+ + Diphosphate  (cytosol)
   Genes: WP_043805477.1

62. Phosphopantothenoylcysteine decarboxylase, EC 4.1.1.36
   N-((R)-4-Phosphopantothenoyl)-L-cysteine + H+ -> CO2 + Pantetheine 4'-phosphate  (cytosol)
   Genes: WP_043805477.1

63. Pantetheine-phosphate adenylyltransferase, EC 2.7.7.3
   ATP + H+ + Pantetheine 4'-phosphate -> Dephospho-CoA + Diphosphate  (cytosol)
   Genes: WP_043801552.1

64. Dephospho-CoA kinase, EC 2.7.1.24
   ATP + Dephospho-CoA -> ADP + CoA + H+  (cytosol)
   Genes: WP_043804729.1

65. L-aspartate oxidase, EC 1.5.99
   L-Aspartate + Fumarate -> H+ + Iminoaspartate + Succinate  (cytosol)
   Genes: WP_043805151.1

66. Quinolinate synthase, EC 2.5.1.72
   Dihydroxyacetone phosphate + Iminoaspartate -> 2 H2O + Phosphate + Quinolinate  (cytosol)
   Genes: WP_043805089.1

67. Nicotinate-nucleotide diphosphorylase (carboxylating), EC 2.4.2.19
   2 H+ + 5-Phospho-alpha-D-ribose 1-diphosphate + Quinolinate -> CO2 + Nicotinate D-ribonucleotide + Diphosphate  (cytosol)
   Genes: WP_043801066.1

68. L-aspartate oxidase, EC 1.4.3.16
   L-Aspartate + O2 -> H+ + Hydrogen peroxide + Iminoaspartate  (cytosol)
   Genes: WP_043805151.1

69. Biotin synthase (ala-L producing)
   L-Cysteine + Dethiobiotin -> L-Alanine + Biotin + 2 H+  (cytosol)
   Genes: WP_043801207.1

70. Biotin synthase, EC 2.8.1.6
   Dethiobiotin + 2 Sulfur <-> Biotin + Hydrogen sulfide  (cytosol)

71. Biotin synthase, EC 2.8.1.6
   S-Adenosyl-L-methionine + Dethiobiotin + Sulfur -> Biotin + 5'-Deoxyadenosine + H+ + L-Methionine  (cytosol)
   Genes: WP_043801207.1

72. 3,4-Dihydroxy-2-butanone-4-phosphate synthase, EC 4.1.99.12
   D-Ribulose 5-phosphate -> 3,4-dihydroxy-2-butanone 4-phosphate + Formate + H+  (cytosol)
   Genes: WP_043805051.1

73. Riboflavin synthase, EC 2.5.1.78
   4-(1-D-Ribitylamino)-5-aminouracil + 3,4-dihydroxy-2-butanone 4-phosphate -> 6,7-Dimethyl-8-(1-D-ribityl)lumazine + 2 H2O + Phosphate  (cytosol)
   Genes: WP_043805053.1

74. Riboflavin synthase, EC 2.5.1.9
   2 6,7-Dimethyl-8-(1-D-ribityl)lumazine -> 4-(1-D-Ribitylamino)-5-aminouracil + Riboflavin  (cytosol)
   Genes: WP_043805050.1

75. Riboflavin kinase, EC 2.7.1.26
   ATP + Riboflavin -> ADP + FMN + H+  (cytosol)
   Genes: WP_043804453.1

76. FMN adenylyltransferase, EC 2.7.7.2
   ATP + FMN + H+ -> FAD + Diphosphate  (cytosol)
   Genes: WP_043804453.1

77. FMN reductase, EC 1.5.1.42
   FMN + H+ + NADH -> Reduced FMN + NAD+  (cytosol)
   Genes: WP_043805359.1

78. Erythrose 4-phosphate dehydrogenase, EC 1.2.1.72
   D-Erythrose 4-phosphate + H2O + NAD+ <-> 4-Phospho-D-erythronate + 2 H+ + NADH  (cytosol)
   Genes: WP_043800617.1

79. Erythronate 4-phosphate (4per) dehydrogenase, EC 1.1.1.290
   4-Phospho-D-erythronate + NAD+ <-> H+ + NADH + 2-Oxo-3-hydroxy-4-phosphobutanoate  (cytosol)
   Genes: WP_043800794.1

80. GDP diphosphokinase, EC 2.7.6.5
   ATP + GDP -> AMP + H+ + Guanosine 3',5'-bis(diphosphate)  (cytosol)
   Genes: WP_043800139.1 or WP_084062720.1

81. Guanosine-3',5'-bis(diphosphate) 3'-diphosphatase, EC 3.1.7.2
   H2O + Guanosine 3',5'-bis(diphosphate) -> GDP + Diphosphate  (cytosol)
   Genes: WP_043800139.1

82. Glutathione hydralase (periplasmic), EC 3.4.19, 3.4.19.13
   Reduced glutathione + H2O -> Cys-Gly + L-Glutamate  (periplasm)
   Genes: WP_043801612.1

83. GTP cyclohydrolase I, EC 3.5.4.16
   GTP + H2O -> 2-Amino-4-hydroxy-6-(erythro-1,2,3-trihydroxypropyl)dihydropteridine triphosphate + Formate + H+  (cytosol)
   Genes: WP_043801378.1

84. Dihydroneopterin triphosphate pyrophosphatase, EC 3.6.1.67
   2-Amino-4-hydroxy-6-(erythro-1,2,3-trihydroxypropyl)dihydropteridine triphosphate + H2O -> Dihydroneopterin monophosphate + H+ + Diphosphate  (cytosol)
   Genes: WP_043802271.1 or WP_043805069.1 or WP_084062426.1 or WP_084062882.1

85. Dihydroneopterin monophosphate dephosphorylase, EC 3.6.1.-
   Dihydroneopterin monophosphate + H2O -> Dihydroneopterin + Phosphate  (cytosol)
   Genes: WP_043802271.1 or WP_043805069.1 or WP_084062426.1 or WP_084062882.1

86. Dihydroneopterin aldolase reversible, EC 4.1.2.25
   Dihydroneopterin <-> 6-hydroxymethyl dihydropterin + Glycolaldehyde  (cytosol)
   Genes: WP_043804590.1

87. 6-hydroxymethyl-dihydropterin pyrophosphokinase, EC 2.7.6.3
   6-hydroxymethyl dihydropterin + ATP -> 6-hydroxymethyl-dihydropterin pyrophosphate + AMP + H+  (cytosol)
   Genes: WP_043803966.1 or WP_043804591.1

88. GTP cyclohydrolase II (25drapp), EC 3.5.4.25
   GTP + 3 H2O -> 2,5-Diamino-6-(ribosylamino)-4-(3H)-pyrimidinone 5'-phosphate + Formate + 2 H+ + Diphosphate  (cytosol)

89. Diaminohydroxyphosphoribosylaminopryrimidine deaminase (25drapp), EC 3.5.4.26
   2,5-Diamino-6-(ribosylamino)-4-(3H)-pyrimidinone 5'-phosphate + H+ + H2O -> 5-Amino-6-(5'-phosphoribosylamino)uracil + Ammonium  (cytosol)
   Genes: WP_043805049.1

90. 5-amino-6-(5-phosphoribosylamino)uracil reductase, EC 1.1.1.193
   5-Amino-6-(5'-phosphoribosylamino)uracil + H+ + NADPH -> 5-Amino-6-(5'-phosphoribitylamino)uracil + NADP+  (cytosol)
   Genes: WP_043805049.1

91. Pyrimidine phosphatase, EC 3.1.3.-
   5-Amino-6-(5'-phosphoribitylamino)uracil + H2O -> 4-(1-D-Ribitylamino)-5-aminouracil + Phosphate  (cytosol)

92. GTP diphosphokinase, EC 2.7.6.5
   ATP + GTP -> AMP + Guanosine 3'-diphosphate 5'-triphosphate + H+  (cytosol)
   Genes: WP_084062720.1

93. Guanosine 3'-diphosphate 5'-triphosphate 3'-diphosphatase, EC 3.1.7.2
   Guanosine 3'-diphosphate 5'-triphosphate + H2O -> GTP + Diphosphate  (cytosol)
   Genes: WP_043800139.1

94. Guanosine-5'-triphosphate,3'-diphosphate diphosphatase, EC 3.6.1.40
   Guanosine 3'-diphosphate 5'-triphosphate + H2O -> H+ + Phosphate + Guanosine 3',5'-bis(diphosphate)  (cytosol)
   Genes: WP_043803928.1

95. Hydroxymethylpyrimidine kinase (ATP), EC 2.7.1.49
   4-Amino-5-hydroxymethyl-2-methylpyrimidine + ATP -> 4-Amino-2-methyl-5-phosphomethylpyrimidine + ADP + H+  (cytosol)
   Genes: WP_043803942.1

96. Lipoyl(octanoyl) transferase
   H+ + Octanoyl-ACP (n-C8:0ACP) -> Acyl carrier protein + Octanoate (protein bound)  (cytosol)
   Genes: WP_043804630.1

97. Lipoate synthase
   [4Fe-4S] iron-sulfur cluster + 2 S-Adenosyl-L-methionine + H+ + NAD+ + Octanoate (protein bound) -> [2Fe-2S] iron-sulfur cluster + 2 5'-Deoxyadenosine + 2 Fe2+ + Lipoate (protein bound) + 2 L-Methionine + NADH  (cytosol)
   Genes: WP_043804632.1

98. Biotin synthase
   [2Fe-2S] iron-sulfur cluster + S-Adenosyl-L-methionine + Dethiobiotin -> [2Fe-1S] desulfurated iron-sulfur cluster + Biotin + 5'-Deoxyadenosine + H+ + L-Methionine  (cytosol)
   Genes: WP_043801207.1

99. SUF [2Fe-2S] regeneration
   [2Fe-1S] desulfurated iron-sulfur cluster + ATP + H2O + SufBCD scaffold complex + SufSE with bound sulfur -> ADP + 5 H+ + Phosphate + SufBCD with bound [2Fe-2S] cluster + SufSE sulfur acceptor complex  (cytosol)
   Genes: WP_043800129.1 and WP_043805302.1 and WP_043805306.1 and WP_043805509.1 and WP_084062515.1

100. SUF [2Fe-2S] Synthesis II
   ATP + FADH2 + 2 Fe2+ + H2O + SufBCD with bound [2Fe-2S] cluster + 2 SufSE with bound sulfur -> ADP + FAD + 7 H+ + Phosphate + SufBCD with two bound [2Fe-2S] clusters + 2 SufSE sulfur acceptor complex  (cytosol)

101. SUF [4Fe-4S] Reduction
   FADH2 + 2 H+ + SufBCD with two bound [2Fe-2S] clusters -> FAD + SufBCD with bound [4Fe-4S] cluster  (cytosol)
   Genes: WP_043805302.1 and WP_043805306.1 and WP_084062515.1

102. SUF [4Fe-4S] Transfer
   4 H+ + SufBCD with bound [4Fe-4S] cluster -> [4Fe-4S] iron-sulfur cluster + SufBCD scaffold complex  (cytosol)
   Genes: WP_043801676.1 and WP_043805302.1 and WP_043805306.1 and WP_084062515.1

103. SUF Cysteine desulfuration
   L-Cysteine + SufSE sulfur acceptor complex -> L-Alanine + SufSE with bound sulfur  (cytosol)
   Genes: WP_043800129.1 and WP_043805509.1

104. SUF [2Fe-2S] Transfer
   4 H+ + SufBCD with bound [2Fe-2S] cluster -> [2Fe-2S] iron-sulfur cluster + SufBCD scaffold complex  (cytosol)
   Genes: WP_043801676.1 and WP_043805302.1 and WP_043805306.1 and WP_084062515.1

105. 3-methyl-2-oxobutanoate hydroxymethyltransferase, EC 2.1.2.11
   3-Methyl-2-oxobutanoate + H2O + 5,10-Methylenetetrahydrofolate -> 2-Dehydropantoate + 5,6,7,8-Tetrahydrofolate  (cytosol)
   Genes: WP_043803958.1

106. 2-dehydropantoate 2-reductase, EC 1.1.1.169
   2-Dehydropantoate + H+ + NADPH -> NADP+ + (R)-Pantoate  (cytosol)

107. NAD diphosphatase, EC 3.6.1.9
   H2O + NAD+ -> AMP + 2 H+ + NMN  (cytosol)
   Genes: WP_043803512.1 or WP_043803780.1

108. Nicotinamide-nucleotide adenylyltransferase, EC 2.7.7.18
   ATP + H+ + NMN -> NAD+ + Diphosphate  (cytosol)
   Genes: WP_043802556.1 or WP_084062979.1

109. NAD kinase, EC 2.7.1.23
   ATP + NAD+ -> ADP + H+ + NADP+  (cytosol)
   Genes: WP_043801278.1

110. NAD nucleosidase, EC 3.5.1.-
   H2O + NAD+ -> ADPribose + H+ + Nicotinamide  (cytosol)

111. NAD synthase (nh3), EC 6.3.1.5
   ATP + Deamino-NAD+ + Ammonium -> AMP + H+ + NAD+ + Diphosphate  (cytosol)
   Genes: WP_043804702.1

112. Nmn hydrolysis, EC 3.1.3.5
   H2O + NMN -> Phosphate + N Ribosylnicotinamide C11H15N2O5  (extracellular space)
   Genes: WP_043802152.1

113. Naphthoate synthase, EC 4.1.3.36
   O-Succinylbenzoyl-CoA -> CoA + 1,4-Dihydroxy-2-naphthoate  (cytosol)
   Genes: WP_043801536.1

114. Pyridoxal kinase, EC 2.7.1.35
   ATP + Pyridoxal -> ADP + H+ + Pyridoxal 5'-phosphate  (cytosol)

115. Ribosylnicotinamide kinase, EC 2.7.1.22
   ATP + N Ribosylnicotinamide C11H15N2O5 -> ADP + H+ + NMN  (cytosol)
   Genes: WP_084062846.1

Genes: WP_084062687.1, WP_043803285.1, WP_052385812.1, WP_043805046.1, WP_043802725.1, WP_043804094.1, WP_043805049.1, WP_043805103.1, WP_043805151.1, WP_043801207.1, WP_043800766.1, WP_043802211.1, WP_043805125.1, WP_084062519.1, WP_043805051.1, WP_043803696.1, WP_043800800.1, WP_043804590.1, WP_043805288.1, WP_043805503.1, WP_043799548.1, WP_043804458.1, WP_043802271.1, WP_043805069.1, WP_084062426.1, WP_084062882.1, WP_043804729.1, WP_043802665.1, WP_043801599.1, WP_043800617.1, WP_043804020.1, WP_052385590.1, WP_043804453.1, WP_043805359.1, WP_043802916.1, WP_043804120.1, WP_043800139.1, WP_084062720.1, WP_043800741.1, WP_043802591.1, WP_043802815.1, WP_043801612.1, WP_043803190.1, WP_043801378.1, WP_043803928.1, WP_043803451.1, WP_052385669.1, WP_043805433.1, WP_043803942.1, WP_043803966.1, WP_043804591.1, WP_043804630.1, WP_043804632.1, WP_043802840.1, WP_043804928.1, WP_043804927.1, WP_043803958.1, WP_043803512.1, WP_043803780.1, WP_043801278.1, WP_043804702.1, WP_043802556.1, WP_084062979.1, WP_043802152.1, WP_043801066.1, WP_043801536.1, WP_043801641.1, WP_043805100.1, WP_043804228.1, WP_043803967.1, WP_043799892.1, WP_043803226.1, WP_043803675.1, WP_043804134.1, WP_043800794.1, WP_043800075.1, WP_043802250.1, WP_043805477.1, WP_043803066.1, WP_084062665.1, WP_043801552.1, WP_043805089.1, WP_043805053.1, WP_043805050.1, WP_084062846.1, WP_043800129.1, WP_043805302.1, WP_043805306.1, WP_043805509.1, WP_084062515.1, WP_043801676.1, WP_043804019.1, WP_043805056.1, WP_043802661.1, WP_043801630.1, WP_043803240.1